L-arabinose degradation via L-ribulose in Hymenobacter jeollabukensis

Class: Carbohydrate degradation. Proteins placed by automatic annotation (unreviewed entries).

Sub-pathway: D-xylulose 5-phosphate from L-arabinose (bacterial route)
Step 1 of 3: L-arabinose isomerase (EC 5.3.1.4). Genes: araA (FDY95_21315, A0A5R8WK55)
  beta-L-arabinopyranose = L-ribulose [RHEA:14821]
Step 2 of 3: ribulokinase (EC 2.7.1.16). Genes: araB (FDY95_21325, A0A5R8WKB2)
  D-ribulose + ATP = D-ribulose 5-phosphate + ADP + H(+) [RHEA:17601]
  L-ribulose + ATP = L-ribulose 5-phosphate + ADP + H(+) [RHEA:22072]
